D-glucarate degradation in Devosia elaeis

Class: Carbohydrate acid metabolism. Proteins placed by automatic annotation (unreviewed entries).

Sub-pathway: 2,5-dioxopentanoate from D-glucarate
Step 2 of 2: 5-dehydro-4-deoxyglucarate dehydratase (EC 4.2.1.41). Genes: A3840_02520 (A0A178I5V3)
  5-dehydro-4-deoxy-D-glucarate + H(+) = 2,5-dioxopentanoate + CO2 + H2O [RHEA:24608]
